Acarbose and validamycin biosynthesis - Vagococcus teuberi
KEGG pathway vte00525
Organism: Vagococcus teuberi (Prokaryotes > Bacteria > Bacilli > Vagococcus)
Derived from the reference map by orthology, which does not show that the pathway is active here.
Class: Metabolism > Biosynthesis of other secondary metabolites

[Reactions]
  D-Glucose 1-phosphate => dTDP-glucose. dTTP + D-Glucose 1-phosphate <=> Diphosphate + dTDP-glucose (R02328, EC 2.7.7.24). Catalysed by glucose-1-phosphate thymidylyltransferase: BHY08_07670.
  dTDP-glucose => dTDP-4-oxo-6-deoxy-D-glucose. dTDP-glucose <=> dTDP-4-oxo-6-deoxy-D-glucose + H2O (R06513, EC 4.2.1.46). Catalysed by dTDP-glucose 4,6-dehydratase: BHY08_07660, BHY08_07790.
